Organism: Gluconacetobacter liquefaciens. Proteins placed by automatic annotation (unreviewed entries).

Member: methylisocitrate lyase (EC 4.1.3.30). Genes: C7453_10516 (A0A370G431)
  (2S,3R)-3-hydroxybutane-1,2,3-tricarboxylate = pyruvate + succinate [RHEA:16809]

Pathway: propanoate degradation (organic acid metabolism) in Gluconacetobacter liquefaciens.
